Pathway: beta-Alanine metabolism - Subdoligranulum variabile
KEGG pathway svj00410
Organism: Subdoligranulum variabile (Prokaryotes > Bacteria > Clostridia > Subdoligranulum)
Genes are placed on KEGG's reference pathway by orthology. The organism may not use every step.
Class: Metabolism > Metabolism of other amino acids

Reactions:
- Propanoyl-CoA <=> Propenoyl-CoA. Electron-transferring flavoprotein + Propanoyl-CoA <=> Reduced electron-transferring flavoprotein + Propenoyl-CoA (R04432, EC 1.3.8.1). Catalysed by butyryl-CoA dehydrogenase: NQ490_10970.
- 3-Aminopropanal => beta-Alanine. 3-Aminopropanal + NAD+ + H2O <=> beta-Alanine + NADH + H+ (R00904, EC 1.2.1.3). Catalysed by aldehyde dehydrogenase (NAD+): NQ490_04925.
- 4-Aminobutyraldehyde => 4-Aminobutanoate. 4-Aminobutyraldehyde + NAD+ + H2O <=> 4-Aminobutanoate + NADH + H+ (R02549, EC 1.2.1.3). Catalysed by aldehyde dehydrogenase (NAD+): NQ490_04925.
